Peptidyl-diphthamide biosynthesis in Erinaceus europaeus

Class: Protein modification. Proteins placed by automatic annotation (unreviewed entries).

Member: diphthine--ammonia ligase (EC 6.3.1.14). Genes: DPH6 (A0A1S2ZMQ4)
  diphthine-[translation elongation factor 2] + NH4(+) + ATP = diphthamide-[translation elongation factor 2] + AMP + diphosphate + H(+) [RHEA:19753]
Member: 2-(3-amino-3-carboxypropyl)histidine synthase (EC 2.5.1.108). Genes: DPH1 (A0A1S3W8Y9)
  L-histidyl-[translation elongation factor 2] + S-adenosyl-L-methionine = 2-[(3S)-amino-3-carboxypropyl]-L-histidyl-[translation elongation factor 2] + S-methyl-5'-thioadenosine + H(+) [RHEA:36783]
Member: diphthine methyl ester synthase (EC 2.1.1.314). Genes: DPH5 (A0A1S3A376)
  2-[(3S)-amino-3-carboxypropyl]-L-histidyl-[translation elongation factor 2] + 4 S-adenosyl-L-methionine = diphthine methyl ester-[translation elongation factor 2] + 4 S-adenosyl-L-homocysteine + 3 H(+) [RHEA:42652]
Other members. Genes: DPH2 (A0A1S3AHY2)
